A KEGG organism pathway
Organism: Arachidicoccus soli (Prokaryotes > Bacteria > Bacteroidota > Arachidicoccus)
The steps and any description are KEGG's general ones. This genome's genes are matched to them by orthology.

[Reactions]
Succinate semialdehyde => Succinate. Succinate semialdehyde + NAD+ + H2O <=> Succinate + NADH + H+ (R00713, EC 1.2.1.16). Catalysed by succinate-semialdehyde dehydrogenase / glutarate-semialdehyde dehydrogenase: D6B99_03830.
Succinate semialdehyde => Succinate. Succinate semialdehyde + NADP+ + H2O <=> Succinate + NADPH + H+ (R00714, EC 1.2.1.16, 1.2.1.79). Catalysed by succinate-semialdehyde dehydrogenase / glutarate-semialdehyde dehydrogenase: D6B99_03830.
L-Glutamate <=> Ammonia + 2-Oxoglutarate. L-Glutamate + NAD+ + H2O <=> 2-Oxoglutarate + Ammonia + NADH + H+ (R00243, EC 1.4.1.3). Catalysed by glutamate dehydrogenase (NAD(P)+): D6B99_10345.
L-Glutamate <=> Ammonia + 2-Oxoglutarate. L-Glutamate + NADP+ + H2O <=> 2-Oxoglutarate + Ammonia + NADPH + H+ (R00248, EC 1.4.1.13, 1.4.1.3). Catalysed by glutamate dehydrogenase (NAD(P)+): D6B99_10345; glutamate synthase (NADPH) large chain: D6B99_10140; glutamate synthase (NADPH) small chain: D6B99_10135.
L-Glutamine + 2-Oxoglutarate => L-Glutamate. 2 L-Glutamate + NADP+ <=> L-Glutamine + 2-Oxoglutarate + NADPH + H+ (R00114, EC 1.4.1.13). Catalysed by glutamate synthase (NADPH) large chain: D6B99_10140; glutamate synthase (NADPH) small chain: D6B99_10135.
L-Glutamate => L-Glutamine. ATP + L-Glutamate + Ammonia <=> ADP + Orthophosphate + L-Glutamine (R00253, EC 6.3.1.2). Catalysed by glutamine synthetase: D6B99_16660.
L-Glutamine => Ammonia + L-Glutamate. L-Glutamine + H2O <=> L-Glutamate + Ammonia (R00256, EC 3.5.1.2, 6.3.5.5). Catalysed by carbamoyl-phosphate synthase large subunit: D6B99_11025, D6B99_04535; carbamoyl-phosphate synthase small subunit: D6B99_12800; phosphoribosylformylglycinamidine synthase subunit PurQ / glutaminase: purQ (D6B99_14175).
L-Glutamine => Carbamoyl phosphate. 2 ATP + L-Glutamine + HCO3- + H2O <=> 2 ADP + Orthophosphate + L-Glutamate + Carbamoyl phosphate (R00575, EC 6.3.5.5). Catalysed by carbamoyl-phosphate synthase large subunit: D6B99_11025, D6B99_04535; carbamoyl-phosphate synthase small subunit: D6B99_12800.
2-Oxoglutaramate => 2-Oxoglutarate. 2-Oxoglutaramate + H2O <=> 2-Oxoglutarate + Ammonia (R00269, EC 3.5.1.3). Catalysed by omega-amidase: D6B99_01900.
L-Glutamine => D-Glucosamine 6-phosphate. L-Glutamine + D-Fructose 6-phosphate <=> L-Glutamate + D-Glucosamine 6-phosphate (R00768, EC 2.6.1.16). Catalysed by glutamine---fructose-6-phosphate transaminase (isomerizing): glmS (D6B99_05670).
L-Glutamine => 5-Phosphoribosylamine. 5-Phosphoribosylamine + Diphosphate + L-Glutamate <=> L-Glutamine + 5-Phospho-alpha-D-ribose 1-diphosphate + H2O (R01072, EC 2.4.2.14). Catalysed by amidophosphoribosyltransferase: D6B99_17200.
(S)-1-Pyrroline-5-carboxylate <=> L-Glutamate. (S)-1-Pyrroline-5-carboxylate + NAD+ + 2 H2O <=> L-Glutamate + NADH + H+ (R00707, EC 1.2.1.88). Catalysed by 1-pyrroline-5-carboxylate dehydrogenase: pruA (D6B99_10090).
(S)-1-Pyrroline-5-carboxylate <=> L-Glutamate. (S)-1-Pyrroline-5-carboxylate + NADP+ + 2 H2O <=> L-Glutamate + NADPH + H+ (R00708, EC 1.2.1.88). Catalysed by 1-pyrroline-5-carboxylate dehydrogenase: pruA.
Pyruvate => L-Alanine. L-Alanine + NAD+ + H2O <=> Pyruvate + Ammonia + NADH + H+ (R00396, EC 1.4.1.1). Catalysed by alanine dehydrogenase: D6B99_00150.
2-Oxosuccinamate => Oxaloacetate. 2-Oxosuccinamate + H2O <=> Oxaloacetate + Ammonia (R00348, EC 3.5.1.3). Catalysed by omega-amidase: D6B99_01900.
L-Aspartate <=> Oxaloacetate. L-Aspartate + 2-Oxoglutarate <=> Oxaloacetate + L-Glutamate (R00355, EC 2.6.1.1). Catalysed by aspartate aminotransferase: D6B99_14095, D6B99_00205.
L-Aspartate => Oxaloacetate. L-Aspartate + H2O + Oxygen <=> Oxaloacetate + Ammonia + Hydrogen peroxide (R00357, EC 1.4.3.16). Catalysed by L-aspartate oxidase: D6B99_05000.
L-Asparagine => L-Aspartate. L-Asparagine + H2O <=> L-Aspartate + Ammonia (R00485, EC 3.5.1.1). Catalysed by L-asparaginase: D6B99_11240.
L-Aspartate => N6-(1,2-Dicarboxyethyl)-AMP. GTP + IMP + L-Aspartate <=> GDP + Orthophosphate + N6-(1,2-Dicarboxyethyl)-AMP (R01135, EC 6.3.4.4). Catalysed by adenylosuccinate synthase: D6B99_00830.
N6-(1,2-Dicarboxyethyl)-AMP => Fumarate. N6-(1,2-Dicarboxyethyl)-AMP <=> Fumarate + AMP (R01083, EC 4.3.2.2). Catalysed by adenylosuccinate lyase: D6B99_02550.
L-Aspartate => N-Carbamoyl-L-aspartate. Carbamoyl phosphate + L-Aspartate <=> Orthophosphate + N-Carbamoyl-L-aspartate (R01397, EC 2.1.3.2). Catalysed by aspartate carbamoyltransferase catalytic subunit: D6B99_09705.
L-Aspartate => N-(L-Arginino)succinate. ATP + L-Citrulline + L-Aspartate <=> AMP + Diphosphate + N-(L-Arginino)succinate (R01954, EC 6.3.4.5). Catalysed by argininosuccinate synthase: argG (D6B99_01505).
N-(L-Arginino)succinate => Fumarate. N-(L-Arginino)succinate <=> Fumarate + L-Arginine (R01086, EC 4.3.2.1). Catalysed by argininosuccinate lyase: argH (D6B99_01465).

Name of this pathway: Alanine, aspartate and glutamate metabolism - Arachidicoccus soli
KEGG pathway ark00250
Class: Metabolism > Amino acid metabolism
